Polypeptide chain elongation in Corynebacterium halotolerans YIM 70093 = DSM 44683

Class: Protein biosynthesis. Proteins placed by automatic annotation (unreviewed entries).

Other members. Genes: efp (A605_07870, M1P7F8)
